A KEGG organism pathway
Organism: Flavobacterium capsici (Prokaryotes > Bacteria > Bacteroidota > Flavobacterium)
Projected from a reference pathway through KEGG orthologs, so not all of it need apply to this organism.
Only part of this genome's gene assignments is listed here.

Reactions:
  di-trans,poly-cis-Undecaprenyl diphosphate => di-trans,poly-cis-Undecaprenyl phosphate. di-trans,poly-cis-Undecaprenyl diphosphate + H2O <=> di-trans,poly-cis-Undecaprenyl phosphate + Orthophosphate (R05627, EC 3.6.1.27). Catalysed by undecaprenyl-diphosphatase: RN605_11315; undecaprenyl-diphosphatase: RN605_07810.

Name of this pathway: Teichoic acid biosynthesis - Flavobacterium capsici
KEGG pathway fcj00552
Class: Metabolism > Glycan biosynthesis and metabolism
